Organism: Mesorhizobium hawassense. Proteins placed by automatic annotation (unreviewed entries).

Sub-pathway: IMP from hypoxanthine
Step 1 of 1: hypoxanthine phosphoribosyltransferase (EC 2.4.2.8). Genes: hpt (DPM33_27725, A0A330HDH0)
  GMP + diphosphate = guanine + 5-phospho-alpha-D-ribose 1-diphosphate [RHEA:25424]
  IMP + diphosphate = hypoxanthine + 5-phospho-alpha-D-ribose 1-diphosphate [RHEA:17973]

Pathway: IMP biosynthesis via salvage pathway (purine metabolism) in Mesorhizobium hawassense.
